A KEGG organism pathway
Organism: Shigella sonnei Ss046 (Prokaryotes > Bacteria > Enterobacteria > Shigella)
The steps and any description are KEGG's general ones. This genome's genes are matched to them by orthology.

Reactions:
- Propenoyl-CoA <=> 3-Hydroxypropionyl-CoA. 3-Hydroxypropionyl-CoA <=> Propenoyl-CoA + H2O (R03045, EC 4.2.1.17). Catalysed by 3-hydroxyacyl-CoA dehydrogenase / enoyl-CoA hydratase / 3-hydroxybutyryl-CoA epimerase: SSON_2397; 3-hydroxyacyl-CoA dehydrogenase / enoyl-CoA hydratase / 3-hydroxybutyryl-CoA epimerase / enoyl-CoA isomerase: fadB (SSON_4019).
- (R)-Methylmalonyl-CoA <=> Succinyl-CoA (R00833, EC 5.4.99.2). Catalysed by methylmalonyl-CoA mutase: sbm (SSON_3068).
- (Z)-But-2-ene-1,2,3-tricarboxylate <=> (2S,3R)-3-Hydroxybutane-1,2,3-tricarboxylate. (2S,3R)-3-Hydroxybutane-1,2,3-tricarboxylate <=> (Z)-But-2-ene-1,2,3-tricarboxylate + H2O (R04425, EC 4.2.1.99). Catalysed by aconitate hydratase 2 / 2-methylisocitrate dehydratase: acnB (SSON_0126).
- Propanoyl-CoA <=> Propionyladenylate. Propionyladenylate + CoA <=> AMP + Propanoyl-CoA (R00926, EC 6.2.1.1). Catalysed by acetyl-CoA synthetase: acs (SSON_4250).
- Propionyladenylate <=> Propanoate. ATP + Propanoate <=> Diphosphate + Propionyladenylate (R01354, EC 6.2.1.1). Catalysed by acetyl-CoA synthetase: acs.
- Propanoyl phosphate <=> Propanoyl-CoA. Propanoyl-CoA + Orthophosphate <=> Propanoyl phosphate + CoA (R00921, EC 2.3.1.222, 2.3.1.8). Catalysed by phosphate acetyltransferase: pta (SSON_2354); phosphate propanoyltransferase: pduL (SSON_2067).
- Propanoyl-CoA => Succinyl-CoA. Propanoyl-CoA + Succinate <=> Succinyl-CoA + Propanoate (R11773, EC 2.8.3.27). Catalysed by propionyl-CoA:succinyl-CoA transferase: ygfH (SSON_3071).
- 2-Oxobutanoate <=> Propanoyl-CoA. 2-Oxobutanoate + CoA <=> Propanoyl-CoA + Formate (R06987, EC 2.3.1.54). Catalysed by formate C-acetyltransferase: pflB (SSON_0904), tdcE (SSON_3271).
- Enzyme N6-(dihydrolipoyl)lysine => Enzyme N6-(lipoyl)lysine. Enzyme N6-(dihydrolipoyl)lysine + NAD+ <=> Enzyme N6-(lipoyl)lysine + NADH + H+ (R07618, EC 1.8.1.4). Catalysed by dihydrolipoyl dehydrogenase: lpdA (SSON_0124).
- Propanoate <=> Propanoyl phosphate. ATP + Propanoate <=> ADP + Propanoyl phosphate (R01353, EC 2.7.2.1, 2.7.2.15). Catalysed by acetate kinase: ackA (SSON_2353); propionate kinase: tdcD (SSON_3272).
- Propenoyl-CoA => Propanoyl-CoA. Propanoyl-CoA + NADP+ <=> Propenoyl-CoA + NADPH + H+ (R00919, EC 1.3.1.-). Catalysed by acrylyl-CoA reductase (NADPH): yhdH (SSON_3394).
- beta-Alanine <=> 3-Oxopropanoate. beta-Alanine + 2-Oxoglutarate <=> 3-Oxopropanoate + L-Glutamate (R00908, EC 2.6.1.19). Catalysed by 4-aminobutyrate aminotransferase / (S)-3-amino-2-methylpropionate transaminase / 5-aminovalerate transaminase: gabT (SSON_2806).
- Acetyl-CoA => Malonyl-CoA. ATP + Acetyl-CoA + HCO3- <=> ADP + Orthophosphate + Malonyl-CoA (R00742, EC 6.4.1.2). Catalysed by acetyl-CoA carboxylase, biotin carboxylase subunit: accC (SSON_3397); acetyl-CoA carboxylase carboxyl transferase subunit alpha: accA (SSON_0197); acetyl-CoA carboxylase carboxyl transferase subunit beta: accD (SSON_2374); acetyl-CoA carboxylase biotin carboxyl carrier protein: accB (SSON_3396).
- (S)-Methylmalonyl-CoA => Propanoyl-CoA. (S)-Methylmalonyl-CoA <=> Propanoyl-CoA + CO2 (R00923, EC 4.1.1.-). Catalysed by methylmalonyl-CoA decarboxylase: ygfG (SSON_3070).
- Succinate <=> Succinyl-CoA. ATP + Succinate + CoA <=> ADP + Orthophosphate + Succinyl-CoA (R00405, EC 6.2.1.5). Catalysed by succinyl-CoA synthetase alpha subunit: sucD (SSON_0680); succinyl-CoA synthetase beta subunit: sucC (SSON_0679).
- Glycerone phosphate => Methylglyoxal. Glycerone phosphate <=> Methylglyoxal + Orthophosphate (R01016, EC 4.2.3.3). Catalysed by methylglyoxal synthase: mgsA (SSON_0967).
- Methylglyoxal => Hydroxyacetone. Methylglyoxal + NADPH + H+ <=> Hydroxyacetone + NADP+ (R02528, EC 1.1.1.-). Catalysed by NADP-dependent alcohol dehydrogenase: yqhD (SSON_3153).
- Hydroxyacetone => Propane-1,2-diol. Propane-1,2-diol + NAD+ <=> Hydroxyacetone + NADH + H+ (R10717, EC 1.1.1.6). Catalysed by glycerol dehydrogenase: gldA (SSON_4119).
- Propane-1,2-diol <=> (S)-Lactaldehyde. Propane-1,2-diol + NAD+ <=> (S)-Lactaldehyde + NADH + H+ (R02257, EC 1.1.1.77). Catalysed by lactaldehyde reductase: fucO (SSON_2956).
- (S)-Lactaldehyde <=> Methylglyoxal. (S)-Lactaldehyde + NAD+ <=> Methylglyoxal + NADH + H+ (R10715, EC 1.1.1.6). Catalysed by glycerol dehydrogenase: gldA.
- Propane-1,2-diol => Propanal. Propane-1,2-diol <=> Propanal + H2O (R02376, EC 4.2.1.28). Catalysed by propanediol dehydratase large subunit: pduC (SSON_2060); propanediol dehydratase medium subunit: pduD (SSON_2061); propanediol dehydratase small subunit: pduE (SSON_2062).
- Propanal => Propane-1-ol. Propane-1-ol + NAD+ <=> Propanal + NADH + H+ (R02377, EC 1.1.1.202). Catalysed by 1-propanol dehydrogenase: pduQ (SSON_2072).
- Propanal => Propanoyl-CoA. Propanal + NAD+ + CoA <=> Propanoyl-CoA + NADH + H+ (R09097, EC 1.2.1.87). Catalysed by propionaldehyde dehydrogenase: pduP (SSON_2071).

Compounds on the reference map, across all species:
Acetyl-CoA; Succinate; Thiamin diphosphate; Malonyl-CoA; Succinyl-CoA; beta-Alanine; Propanoyl-CoA; 2-Oxobutanoate; Glycerone phosphate; Propanoate; (S)-Lactate; 3-Oxopropanoate; (S)-Lactaldehyde; Propanal; Acrylic acid; Methylglyoxal; Propane-1,2-diol; (S)-Methylmalonyl-CoA; Propynoate; Lactoyl-CoA; Propenoyl-CoA; 3-Hydroxypropanoate; (R)-Methylmalonyl-CoA; Methylmalonate; 2-Methylcitrate; beta-Alanyl-CoA; Propanoyl phosphate; (Z)-But-2-ene-1,2,3-tricarboxylate; (2S,3R)-3-Hydroxybutane-1,2,3-tricarboxylate; Hydroxyacetone; 3-Hydroxypropionyl-CoA; Propane-1-ol; Propionyladenylate; 2-Hydroxybutanoic acid; 3-Oxopropionyl-CoA; (S)-Methylmalonate semialdehyde; Enzyme N6-(lipoyl)lysine; Enzyme N6-(dihydrolipoyl)lysine; 2-(alpha-Hydroxypropyl)thiamine diphosphate; Enzyme N6-(S-propyldihydrolipoyl)lysine; 2-Methyl-trans-aconitate

This pathway is Propanoate metabolism - Shigella sonnei Ss046.
KEGG pathway ssn00640
Class: Metabolism > Carbohydrate metabolism

Related pathways:
- Glycolysis / Gluconeogenesis; Citrate cycle (TCA cycle); Glycine, serine and threonine metabolism; Cysteine and methionine metabolism; Valine, leucine and isoleucine degradation; beta-Alanine metabolism; Pyruvate metabolism; C5-Branched dibasic acid metabolism; Pantothenate and CoA biosynthesis
